Transport in unclassified Clostridiales Family XIII. Incertae Sedis (metagenomic species pangenome msp_0707)
Subsystem of Gut microbiome atlas model msp_0707, a genome-scale metabolic model of unclassified Clostridiales Family XIII. Incertae Sedis (metagenomic species pangenome msp_0707). It holds 156 reactions.
The model file names no subsystems; reactions are grouped by the subsystem or pathway that their identifiers have in BiGG, VMH, KEGG or MetaCyc, so a group may be only a fragment of its pathway.

- Cl- [boundary] <-> Cl- [cytosol]. t_Cl, no gene assigned.
- Sulfate [boundary] <-> Sulfate [cytosol]. t_Sulfate, no gene assigned.
- Cu2+ [boundary] <-> Cu2+ [cytosol]. t_Cu2+, no gene assigned.
- Mg [boundary] <-> Mg [cytosol]. t_Mg, no gene assigned.
- Ca2+ [boundary] <-> Ca2+ [cytosol]. t_Ca2+, no gene assigned.
- NH3 [boundary] <-> NH3 [cytosol]. t_NH3, no gene assigned.
- H2O [boundary] <-> H2O [cytosol]. t_H2O, no gene assigned.
- Biomass [boundary] <-> Biomass [cytosol]. t_Biomass, no gene assigned.
- Butyrate [boundary] <-> Butyrate [cytosol]. t_Butyrate, no gene assigned.
- D-Lactate [boundary] <-> D-Lactate [cytosol]. t_D-Lactate, no gene assigned.
- Formate [boundary] <-> Formate [cytosol]. t_Formate, no gene assigned.
- H2 [boundary] <-> H2 [cytosol]. t_H2, no gene assigned.
- L-Lactate [boundary] <-> L-Lactate [cytosol]. t_L-Lactate, no gene assigned.
- Nitrite [boundary] <-> Nitrite [cytosol]. t_Nitrite, no gene assigned.
- Phosphate [boundary] <-> Phosphate [cytosol]. t_Phosphate, no gene assigned.
- Propionate [boundary] <-> Propionate [cytosol]. t_Propionate, no gene assigned.
- O2 [boundary] <-> O2 [cytosol]. t_O2, no gene assigned.
- D-Glucose [boundary] <-> D-Glucose [cytosol]. t_D-Glucose, no gene assigned.
- CO2 [boundary] <-> CO2 [cytosol]. t_CO2, no gene assigned.
- Acetate [boundary] <-> Acetate [cytosol]. t_Acetate, no gene assigned.
- Succinate [boundary] <-> Succinate [cytosol]. t_Succinate, no gene assigned.
- (S,S)-2,3-Butanediol [boundary] <-> (S,S)-2,3-Butanediol [cytosol]. t_(S,S)-2,3-Butanediol, no gene assigned.
- H2S [boundary] <-> H2S [cytosol]. t_H2S, no gene assigned.
- Fe2+ [boundary] <-> Fe2+ [cytosol]. t_Fe2, no gene assigned.
- fe3 [boundary] <-> fe3 [cytosol]. t_fe3, no gene assigned.
- Acetaldehyde [boundary] <-> Acetaldehyde [cytosol]. t_Acetaldehyde, no gene assigned.
- Adenosine [boundary] <-> Adenosine [cytosol]. t_Adenosine, no gene assigned.
- Allantoin [boundary] <-> Allantoin [cytosol]. t_Allantoin, no gene assigned.
- AMP [boundary] <-> AMP [cytosol]. t_AMP, no gene assigned.
- Amylotriose [boundary] <-> Amylotriose [cytosol]. t_Amylotriose, no gene assigned.
- BIOT [boundary] <-> BIOT [cytosol]. t_BIOT, no gene assigned.
- Choline [boundary] <-> Choline [cytosol]. t_Choline, no gene assigned.
- Cytidine [boundary] <-> Cytidine [cytosol]. t_Cytidine, no gene assigned.
- Cytosine [boundary] <-> Cytosine [cytosol]. t_Cytosine, no gene assigned.
- D-Alanine [boundary] <-> D-Alanine [cytosol]. t_DAlanine, no gene assigned.
- Deoxyadenosine [boundary] <-> Deoxyadenosine [cytosol]. t_Deoxyadenosine, no gene assigned.
- Deoxycytidine [boundary] <-> Deoxycytidine [cytosol]. t_Deoxycytidine, no gene assigned.
- Deoxyguanosine [boundary] <-> Deoxyguanosine [cytosol]. t_Deoxyguanosine, no gene assigned.
- Deoxyinosine [boundary] <-> Deoxyinosine [cytosol]. t_Deoxyinosine, no gene assigned.
- Deoxyuridine [boundary] <-> Deoxyuridine [cytosol]. t_Deoxyuridine, no gene assigned.
- D-Ribose [boundary] <-> D-Ribose [cytosol]. t_DRibose, no gene assigned.
- D-Serine [boundary] <-> D-Serine [cytosol]. t_DSerine, no gene assigned.
- Glycerol [boundary] <-> Glycerol [cytosol]. t_Glycerol, no gene assigned.
- GSH [boundary] <-> GSH [cytosol]. t_GSH, no gene assigned.
- Guanine [boundary] <-> Guanine [cytosol]. t_Guanine, no gene assigned.
- H2S2O3 [boundary] <-> H2S2O3 [cytosol]. t_H2S2O3, no gene assigned.
- Heme [boundary] <-> Heme [cytosol]. t_Heme, no gene assigned.
- Homocysteine [boundary] <-> Homocysteine [cytosol]. t_Homocysteine, no gene assigned.
- HYXN [boundary] <-> HYXN [cytosol]. t_HYXN, no gene assigned.
- Inosine [boundary] <-> Inosine [cytosol]. t_Inosine, no gene assigned.
- LACT [boundary] <-> LACT [cytosol]. t_LACT, no gene assigned.
- L-Alanine [boundary] <-> L-Alanine [cytosol]. t_LAlanine, no gene assigned.
- L-Arabinose [boundary] <-> L-Arabinose [cytosol]. t_LArabinose, no gene assigned.
- L-Arginine [boundary] <-> L-Arginine [cytosol]. t_LArginine, no gene assigned.
- L-Asparagine [boundary] <-> L-Asparagine [cytosol]. t_LAsparagine, no gene assigned.
- L-Aspartate [boundary] <-> L-Aspartate [cytosol]. t_LAspartate, no gene assigned.
- L-Cysteine [boundary] <-> L-Cysteine [cytosol]. t_LCysteine, no gene assigned.
- L-Glutamate [boundary] <-> L-Glutamate [cytosol]. t_LGlutamate, no gene assigned.
- L-Glutamine [boundary] <-> L-Glutamine [cytosol]. t_LGlutamine, no gene assigned.
- L-Histidine [boundary] <-> L-Histidine [cytosol]. t_LHistidine, no gene assigned.
- L-Inositol [boundary] <-> L-Inositol [cytosol]. t_LInositol, no gene assigned.
- L-Isoleucine [boundary] <-> L-Isoleucine [cytosol]. t_LIsoleucine, no gene assigned.
- L-Leucine [boundary] <-> L-Leucine [cytosol]. t_LLeucine, no gene assigned.
- L-Lysine [boundary] <-> L-Lysine [cytosol]. t_LLysine, no gene assigned.
- L-Methionine [boundary] <-> L-Methionine [cytosol]. t_LMethionine, no gene assigned.
- L-Phenylalanine [boundary] <-> L-Phenylalanine [cytosol]. t_LPhenylalanine, no gene assigned.
- L-Threonine [boundary] <-> L-Threonine [cytosol]. t_LThreonine, no gene assigned.
- L-Tryptophan [boundary] <-> L-Tryptophan [cytosol]. t_LTryptophan, no gene assigned.
- L-Tyrosine [boundary] <-> L-Tyrosine [cytosol]. t_LTyrosine, no gene assigned.
- L-Valine [boundary] <-> L-Valine [cytosol]. t_LValine, no gene assigned.
- Maltose [boundary] <-> Maltose [cytosol]. t_Maltose, no gene assigned.
- Niacin [boundary] <-> Niacin [cytosol]. t_Niacin, no gene assigned.
- Ornithine [boundary] <-> Ornithine [cytosol]. t_Ornithine, no gene assigned.
- PPi [boundary] <-> PPi [cytosol]. t_PPi, no gene assigned.
- Pyridoxol [boundary] <-> Pyridoxol [cytosol]. t_Pyridoxol, no gene assigned.
- XAN [boundary] <-> XAN [cytosol]. t_XAN, no gene assigned.
- (R)-3-Hydroxybutanoate [boundary] <-> (R)-3-Hydroxybutanoate [cytosol]. t_(R)3Hydroxybutanoate, no gene assigned.
- 5'-Deoxyadenosine [boundary] <-> 5'-Deoxyadenosine [cytosol]. t_5Deoxyadenosine, no gene assigned.
- Acetoacetate [boundary] <-> Acetoacetate [cytosol]. t_Acetoacetate, no gene assigned.
- Calomide [boundary] <-> Calomide [cytosol]. t_Calomide, no gene assigned.
- Cbl [boundary] <-> Cbl [cytosol]. t_Cbl, no gene assigned.
- Citrate [boundary] <-> Citrate [cytosol]. t_Citrate, no gene assigned.
- Cys-Gly [boundary] <-> Cys-Gly [cytosol]. t_CysGly, no gene assigned.
- Glycine [boundary] <-> Glycine [cytosol]. t_Glycine, no gene assigned.
- Glycolaldehyde [boundary] <-> Glycolaldehyde [cytosol]. t_Glycolaldehyde, no gene assigned.
- L-Proline [boundary] <-> L-Proline [cytosol]. t_LProline, no gene assigned.
- Maltohexaose [boundary] <-> Maltohexaose [cytosol]. t_Maltohexaose, no gene assigned.
- Methanol [boundary] <-> Methanol [cytosol]. t_Methanol, no gene assigned.
- N-Acetyl-D-glucosamine [boundary] <-> N-Acetyl-D-glucosamine [cytosol]. t_NAcetylDglucosamine, no gene assigned.
- PM [boundary] <-> PM [cytosol]. t_PM, no gene assigned.
- Putrescine [boundary] <-> Putrescine [cytosol]. t_Putrescine, no gene assigned.
- Pyridoxal [boundary] <-> Pyridoxal [cytosol]. t_Pyridoxal, no gene assigned.
- Riboflavin [boundary] <-> Riboflavin [cytosol]. t_Riboflavin, no gene assigned.
- Sorbitol [boundary] <-> Sorbitol [cytosol]. t_Sorbitol, no gene assigned.
- Spermidine [boundary] <-> Spermidine [cytosol]. t_Spermidine, no gene assigned.
- Sucrose [boundary] <-> Sucrose [cytosol]. t_Sucrose, no gene assigned.
- Taurine [boundary] <-> Taurine [cytosol]. t_Taurine, no gene assigned.
- Thiamin [boundary] <-> Thiamin [cytosol]. t_Thiamin, no gene assigned.
- Thymidine [boundary] <-> Thymidine [cytosol]. t_Thymidine, no gene assigned.
- Tryptamine [boundary] <-> Tryptamine [cytosol]. t_Tryptamine, no gene assigned.
- Tyramine [boundary] <-> Tyramine [cytosol]. t_Tyramine, no gene assigned.
- Uracil [boundary] <-> Uracil [cytosol]. t_Uracil, no gene assigned.
- Uridine [boundary] <-> Uridine [cytosol]. t_Uridine, no gene assigned.
- Mn2+ [boundary] <-> Mn2+ [cytosol]. t_Mn2+, no gene assigned.
- Formaldehyde [boundary] <-> Formaldehyde [cytosol]. t_Formaldehyde, no gene assigned.
- Fumarate [boundary] <-> Fumarate [cytosol]. t_Fumarate, no gene assigned.
- Oxidized glutathione [boundary] <-> Oxidized glutathione [cytosol]. t_Oxidized glutathione, no gene assigned.
- Adenine [boundary] <-> Adenine [cytosol]. t_Adenine, no gene assigned.
- Nicotinamide [boundary] <-> Nicotinamide [cytosol]. t_Nicotinamide, no gene assigned.
- Co2+ [boundary] <-> Co2+ [cytosol]. t_Co2+, no gene assigned.
- D-Glutamate [boundary] <-> D-Glutamate [cytosol]. t_D-Glutamate, no gene assigned.
- Chorismate [boundary] <-> Chorismate [cytosol]. t_Chorismate, no gene assigned.
- Folate [boundary] <-> Folate [cytosol]. t_Folate, no gene assigned.
- N-Acetyl-D-mannosamine [boundary] <-> N-Acetyl-D-mannosamine [cytosol]. t_N-Acetyl-D-mannosamine, no gene assigned.
- Siroheme [boundary] <-> Siroheme [cytosol]. t_Siroheme, no gene assigned.
- Selenate [boundary] <-> Selenate [cytosol]. t_Selenate, no gene assigned.
- Menaquinone 7 [boundary] <-> Menaquinone 7 [cytosol]. t_Menaquinone 7, no gene assigned.
- NADH [cytosol] + 5 H+ [cytosol] + Menaquinone 7 [cytosol] -> NAD [cytosol] + mql7 [cytosol] + 4 H+ [extracellularC]. NADH dehydrogenase (menaquinone-7 & 4 protons) (EC 1.6.5.3), no gene assigned.
- NADH [cytosol] + 3 H+ [cytosol] + Menaquinone 7 [cytosol] -> NAD [cytosol] + mql7 [cytosol] + 2 H+ [extracellularC]. NADH dehydrogenase (Menaquinone 7 & 2 protons), no gene assigned.
- 2-Demethylmenaquinone 8 [boundary] <-> 2-Demethylmenaquinone 8 [cytosol]. t_2-Demethylmenaquinone 8, no gene assigned.
- NADH [cytosol] + 2-Demethylmenaquinone 8 [cytosol] + H+ [extracellularC] -> NAD [cytosol] + 2-Demethylmenaquinol 8 [cytosol]. NADH dehydrogenase (demethylmenaquinone-8 & 3 protons) (periplasm) (EC 1.6.5.3), no gene assigned.
- NADH [cytosol] + 3.8 H+ [cytosol] + 2-Demethylmenaquinone 8 [cytosol] -> NAD [cytosol] + 2-Demethylmenaquinol 8 [cytosol] + 2.8 H+ [extracellularC]. NADH dehydrogenase (demethylmenaquinone-8 & 2.8 protons) (EC 1.6.5.3), no gene assigned.
- Menaquinone 8 [boundary] <-> Menaquinone 8 [cytosol]. t_Menaquinone 8, no gene assigned.
- NADH [cytosol] + 4 H+ [cytosol] + Menaquinone 8 [cytosol] -> NAD [cytosol] + Menaquinol 8 [cytosol] + 3 H+ [extracellularC]. NADH dehydrogenase (menaquinone-8 & 3 protons) (periplasm) (EC 1.6.5.3), no gene assigned.
- NADH [cytosol] + 3 H+ [cytosol] + Menaquinone 8 [cytosol] -> NAD [cytosol] + Menaquinol 8 [cytosol] + 2 H+ [extracellularC]. NADH dehydrogenase (menaquinone-8 & 2 protons) (EC 1.6.5.3), no gene assigned.
- Ubiquinone-8 [boundary] <-> Ubiquinone-8 [cytosol]. t_Ubiquinone-8, no gene assigned.
- 2-Oxobutyrate [boundary] <-> 2-Oxobutyrate [cytosol]. t_2-Oxobutyrate, no gene assigned.
- 3MOP [boundary] <-> 3MOP [cytosol]. t_3MOP, no gene assigned.
- Glycerol-3-phosphate [boundary] <-> Glycerol-3-phosphate [cytosol]. t_Glycerol-3-phosphate, no gene assigned.
- H+ [boundary] <-> H+ [cytosol]. t_H+, no gene assigned.
- indol [boundary] <-> indol [cytosol]. t_indol, no gene assigned.
- Nicotinamide ribonucleotide [boundary] <-> Nicotinamide ribonucleotide [cytosol]. t_Nicotinamide ribonucleotide, no gene assigned.
- PAN [boundary] <-> PAN [cytosol]. t_PAN, no gene assigned.
- Pyridoxal phosphate [boundary] <-> Pyridoxal phosphate [cytosol]. t_Pyridoxal phosphate, no gene assigned.
- Zn2+ [boundary] <-> Zn2+ [cytosol]. t_Zn2+, no gene assigned.
- 1,2-Diacyl-sn-glycerol dioctadecanoyl [boundary] <-> 1,2-Diacyl-sn-glycerol dioctadecanoyl [cytosol]. t_1,2-Diacyl-sn-glycerol dioctadecanoyl, no gene assigned.
- meso-2,6-Diaminopimelate [boundary] <-> meso-2,6-Diaminopimelate [cytosol]. t_meso-2,6-Diaminopimelate, no gene assigned.
- L-Serine [boundary] <-> L-Serine [cytosol]. t_L-Serine, no gene assigned.
- D-Fructose [boundary] <-> D-Fructose [cytosol]. t_D-Fructose, no gene assigned.
- D-Mannose [boundary] <-> D-Mannose [cytosol]. t_D-Mannose, no gene assigned.
- beta D-Galactose [boundary] <-> beta D-Galactose [cytosol]. t_beta D-Galactose, no gene assigned.
- L-Fucose [boundary] <-> L-Fucose [cytosol]. t_L-Fucose, no gene assigned.
- Arabinan [boundary] <-> Arabinan [cytosol]. t_Arabinan, no gene assigned.
- Starch [boundary] <-> Starch [cytosol]. t_Starch, no gene assigned.
- octanoate [boundary] <-> octanoate [cytosol]. t_octanoate, no gene assigned.
- Melibiose [boundary] <-> Melibiose [cytosol]. t_Melibiose, no gene assigned.
- Amylose [boundary] <-> Amylose [cytosol]. t_Amylose, no gene assigned.
- Melitose [boundary] <-> Melitose [cytosol]. t_Raffinose_Melitose, no gene assigned.
- Isovaleric acid [boundary] <-> Isovaleric acid [cytosol]. t_Isovaleric_acid, no gene assigned.
- H2O2 [boundary] <-> H2O2 [cytosol]. t_H2O2, no gene assigned.
- NADH [cytosol] + 4 H+ [cytosol] + Ubiquinone-8 [cytosol] -> NAD [cytosol] + Ubiquinol-8 [cytosol] + 3 H+ [extracellularC]. NADH dehydrogenase (ubiquinone-8 & 3 protons) (periplasm) (EC 1.6.5.3), no gene assigned.
- QH2 [cytosol] -> Q [cytosol] + 2 H+ [extracellularC]. NADH:ubiquinone oxidoreductase (EC 1.6.5.3, 1.6.99.3), no gene assigned.
- NADH [cytosol] + 5 H+ [cytosol] + Ubiquinone-8 [cytosol] -> NAD [cytosol] + Ubiquinol-8 [cytosol] + 4 H+ [extracellularC]. NADH dehydrogenase (ubiquinone-8 & 4 protons) (EC 1.6.5.3), no gene assigned.
- NADH [cytosol] + 5 H+ [cytosol] + methylmenaquinone 7 [cytosol] -> NAD [cytosol] + methymenaquinol 7 [cytosol] + 4 H+ [extracellularC]. NADH dehydrogenase (methylmenaquinone-7 & 4 protons) (EC 1.6.5.3), no gene assigned.
- NADH [cytosol] + 4.5 H+ [cytosol] + Ubiquinone-8 [cytosol] -> NAD [cytosol] + Ubiquinol-8 [cytosol] + 3.5 H+ [extracellularC]. NADH dehydrogenase (ubiquinone-8 & 3.5 protons) (EC 1.6.5.3), no gene assigned.
- Sulfite [boundary] <-> Sulfite [cytosol]. t_Sulfite, no gene assigned.